Pathway: Galactose metabolism - Metabacillus endolithicus
KEGG pathway menl00052
Organism: Metabacillus endolithicus (Prokaryotes > Bacteria > Bacilli > Metabacillus)
Derived from the reference map by orthology, which does not show that the pathway is active here.
Class: Metabolism > Carbohydrate metabolism

## Galactose degradation, Leloir pathway, galactose => alpha-D-glucose-1P (module M00632, partly present)
1. D-Galactose <=> alpha-D-Galactose (R10619, EC 5.1.3.3). Catalysed by aldose 1-epimerase: MVE64_03110.
2. alpha-D-Galactose => alpha-D-Galactose 1-phosphate. ATP + alpha-D-Galactose <=> ADP + alpha-D-Galactose 1-phosphate (R01092, EC 2.7.1.6). Catalysed by galactokinase: MVE64_12545.
3. alpha-D-Galactose 1-phosphate + UDP-glucose <=> UDP-alpha-D-galactose + D-Glucose 1-phosphate. Reaction R00955. No gene is listed for this step.
4. UDP-alpha-D-galactose <=> UDP-glucose. UDP-glucose <=> UDP-alpha-D-galactose (R00291, EC 5.1.3.2). Catalysed by UDP-glucose 4-epimerase: galE (MVE64_05390), MVE64_11600, galE (MVE64_12540).

## Further reactions
D-Tagatose 6-phosphate <=> D-Tagatose 1,6-bisphosphate. D-Tagatose 6-phosphate + ATP <=> D-Tagatose 1,6-bisphosphate + ADP (R03236, EC 2.7.1.11). Catalysed by 6-phosphofructokinase 1: pfkA (MVE64_07020), MVE64_09205.
D-Tagatose 6-phosphate <=> D-Tagatose 1,6-bisphosphate. CTP + D-Tagatose 6-phosphate <=> CDP + D-Tagatose 1,6-bisphosphate (R03237, EC 2.7.1.11). Catalysed by 6-phosphofructokinase 1: pfkA, MVE64_09205.
D-Tagatose 6-phosphate <=> D-Tagatose 1,6-bisphosphate. UTP + D-Tagatose 6-phosphate <=> UDP + D-Tagatose 1,6-bisphosphate (R03238, EC 2.7.1.11). Catalysed by 6-phosphofructokinase 1: pfkA, MVE64_09205.
D-Tagatose 6-phosphate <=> D-Tagatose 1,6-bisphosphate. ITP + D-Tagatose 6-phosphate <=> IDP + D-Tagatose 1,6-bisphosphate (R03239, EC 2.7.1.11). Catalysed by 6-phosphofructokinase 1: pfkA, MVE64_09205.
alpha-D-Glucose <=> alpha-D-Glucose 6-phosphate. ATP + alpha-D-Glucose <=> ADP + alpha-D-Glucose 6-phosphate (R01786, EC 2.7.1.2). Catalysed by glucokinase: MVE64_05550, MVE64_11860, MVE64_19385.
Galactan => D-Galactose. Galactan + H2O <=> D-Galactose + Galactan (R01105, EC 3.2.1.23). Catalysed by beta-galactosidase: MVE64_10380.
alpha-D-Galactosyl-(1->3)-1D-myo-inositol <=> D-Galactose + myo-Inositol. alpha-D-Galactosyl-(1->3)-1D-myo-inositol + H2O <=> myo-Inositol + D-Galactose (R01194, EC 3.2.1.22). Catalysed by alpha-galactosidase: MVE64_19145.
Raffinose => Sucrose. Raffinose + H2O <=> D-Galactose + Sucrose (R01103, EC 3.2.1.22). Catalysed by alpha-galactosidase: MVE64_19145.
Sucrose => D-Glucose + D-Fructose. Sucrose + H2O <=> D-Fructose + D-Glucose (R00801, EC 3.2.1.20, 3.2.1.26). Catalysed by alpha-glucosidase: MVE64_20550; beta-fructofuranosidase: MVE64_11820, MVE64_16790, MVE64_20380.
Raffinose => Melibiose. Raffinose + H2O <=> Melibiose + D-Fructose (R02410, EC 3.2.1.26). Catalysed by beta-fructofuranosidase: MVE64_11820, MVE64_16790, MVE64_20380.
Melibiose => D-Galactose + D-Glucose. Melibiose + H2O <=> D-Galactose + D-Glucose (R01101, EC 3.2.1.22). Catalysed by alpha-galactosidase: MVE64_19145.
Stachyose => D-Galactose + Raffinose. Stachyose + H2O <=> Raffinose + D-Galactose (R03634, EC 3.2.1.22). Catalysed by alpha-galactosidase: MVE64_19145.
Stachyose => D-Gal alpha 1->6D-Gal alpha 1->6D-Glucose. Stachyose + H2O <=> D-Gal alpha 1->6D-Gal alpha 1->6D-Glucose + D-Fructose (R03635, EC 3.2.1.26). Catalysed by beta-fructofuranosidase: MVE64_11820, MVE64_16790, MVE64_20380.
D-Gal alpha 1->6D-Gal alpha 1->6D-Glucose => Melibiose + D-Galactose. D-Gal alpha 1->6D-Gal alpha 1->6D-Glucose + H2O <=> D-Galactose + Melibiose (R05549, EC 3.2.1.22). Catalysed by alpha-galactosidase: MVE64_19145.
D-Glucose 1-phosphate <=> UDP-glucose. UTP + D-Glucose 1-phosphate <=> Diphosphate + UDP-glucose (R00289, EC 2.7.7.9). Catalysed by UTP--glucose-1-phosphate uridylyltransferase: galU (MVE64_05355), galU (MVE64_11580).
D-Glucose 1-phosphate <=> alpha-D-Glucose 6-phosphate (R00959, EC 5.4.2.2). Catalysed by phosphoglucomutase: MVE64_16905.
3-beta-D-Galactosyl-sn-glycerol <=> Glycerol + D-Galactose. 3-beta-D-Galactosyl-sn-glycerol + H2O <=> D-Galactose + Glycerol (R01104, EC 3.2.1.22). Catalysed by alpha-galactosidase: MVE64_19145.
Epimelibiose <=> D-Mannose + D-Galactose. Epimelibiose + H2O <=> D-Mannose + D-Galactose (R01329, EC 3.2.1.22). Catalysed by alpha-galactosidase: MVE64_19145.
Melibiitol <=> D-Sorbitol + D-Galactose. Melibiitol + H2O <=> D-Sorbitol + D-Galactose (R02926, EC 3.2.1.22). Catalysed by alpha-galactosidase: MVE64_19145.
